Organism: Rossellomorea marisflavi. Proteins placed by automatic annotation (unreviewed entries).

Sub-pathway: UMP from uracil
Step 1 of 1: uracil phosphoribosyltransferase (EC 2.4.2.9). Genes: upp (AF331_19330, A0A0J5V879)
  UMP + diphosphate = 5-phospho-alpha-D-ribose 1-diphosphate + uracil [RHEA:13017]

Sub-pathway: UMP from uridine
Step 1 of 1: uridine/cytidine kinase (EC 2.7.1.48). Genes: udk (AF331_01685, A0A0M0GP36)
  uridine + ATP = UMP + ADP + H(+) [RHEA:16825]
  cytidine + ATP = CMP + ADP + H(+) [RHEA:24674]

Pathway: UMP biosynthesis via salvage pathway (pyrimidine metabolism) in Rossellomorea marisflavi.
